L-homocysteine biosynthesis in Amycolatopsis jiangsuensis

Class: Amino-acid biosynthesis. Proteins placed by automatic annotation (unreviewed entries).

Sub-pathway: L-homocysteine from S-adenosyl-L-homocysteine
Step 1 of 1: adenosylhomocysteinase (EC 3.13.2.1). Genes: ahcY (BJY18_000710, A0A840IP53), ahcY (BJY18_006025, A0A840J3A1)
  S-adenosyl-L-homocysteine + H2O = L-homocysteine + adenosine [RHEA:21708]
